Beta-ketoadipate pathway in Burkholderia gladioli BSR3

Class: Aromatic compound metabolism. Proteins placed by automatic annotation (unreviewed entries).

Sub-pathway: 5-oxo-4,5-dihydro-2-furylacetate from catechol
Step 1 of 3: catechol 1,2-dioxygenase (EC 1.13.11.1). Genes: bgla_2g22370 (F2LMR9)
  catechol + O2 = cis,cis-muconate + 2 H(+) [RHEA:23852]
Step 3 of 3: muconolactone Delta-isomerase (EC 5.3.3.4). Genes: bgla_2g22380 (F2LMS0)
  (S)-muconolactone = (4,5-dihydro-5-oxofuran-2-yl)-acetate [RHEA:12348]
